Tricarboxylic acid cycle in Sphaceloma murrayae

Class: Carbohydrate metabolism. Proteins placed by automatic annotation (unreviewed entries).

Sub-pathway: succinate from succinyl-CoA (ligase route)
Step 1 of 1: succinate--CoA ligase (ADP-forming) (EC 6.2.1.5). Genes: CAC42_5086 (A0A2K1QU03), CAC42_5171 (A0A2K1QUA4)
  succinate + ATP + CoA = succinyl-CoA + ADP + phosphate [RHEA:17661]

Sub-pathway: fumarate from succinate (eukaryal route)
Step 1 of 1: succinate dehydrogenase (EC 1.3.5.1). Genes: CAC42_3075 (A0A2K1QRW6), CAC42_5043 (A0A2K1QTW1)
  a quinone + succinate = fumarate + a quinol [RHEA:40523]
